ECM-receptor interaction - Seriola lalandi dorsalis (Yellowtail amberjack)
KEGG pathway slal04512
Organism: Seriola lalandi dorsalis (Yellowtail amberjack) (Eukaryotes > Animals > Fishes > other Teleostei)
The steps and any description are KEGG's general ones. This genome's genes are matched to them by orthology.
Class: Environmental Information Processing > Signaling molecules and interaction

[Interactions and regulation (reference wiring, genes placed by orthology)]
- col1a1b group (col1a1b, col1a2, col1a1a, col2a1a, col2a1b, col4a1, col4a2, col4a3, col4a4, col4a6, col4a5, col6a3, col6a2, col6a1, col9a1c, col9a1b, col9a1a, col9a3, col9a2, 111654436 [COL4A], 111654459 [COL4A], 111651243 [COL6A], 111657450 [COL6A], 111657451 [COL6A]) activates the complex of itgb1a/111668415 [ITGB1] + itga1.
- lamc1 group (lamc1, lamb1a, lama1, lama2, lama5, lama3, lama4, lamb2, lamb2l, lamb3, lamb4, lamc2, lamc3, 111669094 [LAMB1]) activates the complex of itgb1a/111668415 [ITGB1] + itga1.
- col1a1b group activates the complex of itga2.2 + itgb1a/111668415 [ITGB1].
- lamc1 group activates the complex of itga2.2 + itgb1a/111668415 [ITGB1].
- 111652560 [FN1]/111668768 [FN1] activates the complex of itga8 + itgb1a/111668415 [ITGB1].
- vtnb/vtna activates the complex of itga8 + itgb1a/111668415 [ITGB1].
- tncb group (tncb, tnn, tnr, tnca, 111665725 [TN]) activates the complex of itga8 + itgb1a/111668415 [ITGB1].
- The complex of npnta/111661038 [NPNT] + frem2 group (frem2, frem1a, frem1b, 111657808 [FREM1_2]) + fras1 activates the complex of itga8 + itgb1a/111668415 [ITGB1].
- vtnb/vtna activates the complex of itgav + itgb3/itgb3a.
- 111652560 [FN1]/111668768 [FN1] activates the complex of itgav + itgb3/itgb3a.
- vwf activates the complex of itgav + itgb3/itgb3a.
- col1a1b group activates cd44b.
- cd44b is linked to Hyaluronic acid via Hyaluronic acid.
- 111652560 [FN1]/111668768 [FN1] activates cd44b.
- lamc1 group activates cd44b.
- col1a1b group activates sdc4.
- 111652560 [FN1]/111668768 [FN1] activates sdc4.
- chad activates the complex of itga2.2 + itgb1a/111668415 [ITGB1].
- lamc1 group activates the complex of itga3b/111665388 [ITGA3] + itgb1a/111668415 [ITGB1].
- reln activates the complex of itga3b/111665388 [ITGA3] + itgb1a/111668415 [ITGB1].
- thbs1b group (thbs1b, thbs1a, thbs3a, thbs4b, thbs2a, thbs4a, comp, 111655230 [THBS2S]) activates the complex of itga3b/111665388 [ITGA3] + itgb1a/111668415 [ITGB1].
- col1a1b group activates the complex of itga3b/111665388 [ITGA3] + itgb1a/111668415 [ITGB1].
- tncb group activates the complex of itga9 + itgb1a/111668415 [ITGB1].
- col1a1b group activates the complex of itga9 + itgb1a/111668415 [ITGB1].
- lamc1 group activates the complex of itga9 + itgb1a/111668415 [ITGB1].
- tncb group activates the complex of itgav + itgb3/itgb3a.
- thbs1b group activates the complex of itgav + itgb3/itgb3a.
- vtnb/vtna activates the complex of itga2b + itgb3/itgb3a.
- 111652560 [FN1]/111668768 [FN1] activates the complex of itga2b + itgb3/itgb3a.
- vwf activates the complex of itga2b + itgb3/itgb3a.
- thbs1b group activates the complex of itga2b + itgb3/itgb3a.
- thbs1b group activates sdc4.
- tncb group activates sdc4.
- 111652560 [FN1]/111668768 [FN1] activates the complex of itga3b/111665388 [ITGA3] + itgb1a/111668415 [ITGB1].
- 111652560 [FN1]/111668768 [FN1] activates the complex of itga4 + itgb1a/111668415 [ITGB1].
- col1a1b group activates the complex of itga10 + itgb1a/111668415 [ITGB1].
- col1a1b group activates the complex of itga11a/111655057 [ITGA11] + itgb1a/111668415 [ITGB1].
- 111652560 [FN1]/111668768 [FN1] activates the complex of itgav + itgb1a/111668415 [ITGB1].
- vtnb/vtna activates the complex of itgav + itgb5.
- 111652560 [FN1]/111668768 [FN1] activates the complex of itgb6 + itgav.
- thbs1b group activates cd36.
- vwf activates the complex of gp9 + gp1bb + 111661034 [GP1BA] + 111650200 [GP5].
- 111652560 [FN1]/111668768 [FN1] activates the complex of itga5/111668658 [ITGA5] + itgb1a/111668415 [ITGB1].
- lamc1 group activates the complex of itga6a/111648309 [ITGA6]/111671107 [ITGA6] + itgb1a/111668415 [ITGB1].
- vtnb/vtna activates the complex of itgav + itgb1a/111668415 [ITGB1].
- tncb group activates the complex of itgb6 + itgav.
- col1a1b group activates itgav.
- 111652560 [FN1]/111668768 [FN1] activates itgav.
- lamc1 group activates itgav.
- lamc1 group activates dag1/111667184 [DAG1].
- agrn activates dag1/111667184 [DAG1].
- hspg2 activates dag1/111667184 [DAG1].
- lamc1 group activates the complex of itga7 + itgb1a/111668415 [ITGB1].
- 111652560 [FN1]/111668768 [FN1] activates itga4.
- vtnb/vtna activates itgav.
- lamc1 group activates the complex of itgb4 + itga6a/111648309 [ITGA6]/111671107 [ITGA6].
- hmmr is linked to Hyaluronic acid via Hyaluronic acid.

[Genes]
- vwf (111653371): von Willebrand factor isoform X1 [K03900]
- thbs3a (111646952): thrombospondin-3 [K04659]
- 111655230: thrombospondin-2-like [K04659]
- thbs4b (111656804): thrombospondin-4-B [K04659]
- thbs2a (111659012): thrombospondin-2 isoform X1 [K04659]
- thbs4a (111660320): thrombospondin-4-B-like [K04659]
- comp (111670005): cartilage oligomeric matrix protein [K04659]
- lamc1 (111651472): laminin subunit gamma-1 [K05635]
- lamb1a (111649694): laminin, beta 1 [K05636]
- 111669094: laminin, beta 1 [K05636]
- lama1 (111644958): laminin subunit alpha-1 [K05637]
- lama2 (111661403): laminin subunit alpha-2 [K05637]
- 111652560: fibronectin-like isoform X1 [K05717]
- 111668768: fibronectin-like [K05717]
- itgb1a (111659838): integrin beta-1-like isoform X1 [K05719]
- 111668415: integrin beta-1-like isoform X1 [K05719]
- col1a1b (111656147): collagen type I alpha [K06236]
- col1a2 (111656921): collagen alpha-2(I) chain isoform X1 [K06236]
- col1a1a (111662465): collagen type I alpha [K06236]
- 111654436: collagen alpha-4(IV) chain-like [K06237]
- 111654459: collagen alpha-1(IV) chain-like [K06237]
- col4a1 (111662056): collagen alpha-1(IV) chain [K06237]
- col4a2 (111662170): collagen alpha-2(IV) chain isoform X1 [K06237]
- col4a3 (111663337): collagen alpha-5(IV) chain-like [K06237]
- col4a4 (111663383): collagen alpha-4(IV) chain-like [K06237]
- col4a6 (111667112): collagen alpha-6(IV) chain isoform X1 [K06237]
- col4a5 (111667113): collagen alpha-5(IV) chain isoform X1 [K06237]
- 111651243: collagen alpha-2(VI) chain-like [K06238]
- 111657450: collagen alpha-6(VI) chain-like isoform X1 [K06238]
- 111657451: collagen alpha-6(VI) chain-like [K06238]
- col6a3 (111663425): collagen alpha-3(VI) chain isoform X1 [K06238]
- col6a2 (111666462): collagen alpha-2(VI) chain-like isoform X1 [K06238]
- col6a1 (111666464): collagen alpha-1(VI) chain [K06238]
- lama5 (111644198): laminin subunit alpha-5 [K06240]
- lama3 (111669116): laminin, alpha 3/5 [K06240]
- lama3 (111670470): laminin subunit alpha-3 [K06240]
- lama4 (111672906): laminin subunit alpha-4 [K06241]
- lamb2 (111661876): laminin subunit beta-2 [K06243]
- lamb2l (111661935): laminin, beta 2 [K06243]
- lamb3 (111668559): laminin subunit beta-3 [K06244]
- lamb4 (111649693): laminin, beta 4 [K06245]
- lamc2 (111649850): laminin subunit gamma-2 [K06246]
- lamc3 (111668066): laminin subunit gamma-3 [K06247]
- chad (111655424): chondroadherin [K06248]
- reln (111661651): reelin [K06249; EC 3.4.21.-]
- vtnb (111647424): vitronectin-like [K06251]
- vtna (111668127): vitronectin-like isoform X1 [K06251]
- tncb (111648049): tenascin [K06252]
- tnn (111654446): tenascin-N isoform X1 [K06252]
- tnr (111654456): tenascin-R [K06252]
- 111665725: tenascin [K06252]
- tnca (111666021): tenascin [K06252]
- agrn (111656116): agrin [K06254]
- hspg2 (111661952): basement membrane-specific heparan sulfate proteoglycan core protein [K06255]
- cd44b (111671265): aggrecan core protein-like [K06256]
- cd36 (111660053): platelet glycoprotein 4 [K06259]
- 111650200: platelet glycoprotein V [K06260]
- 111661034: platelet glycoprotein Ib alpha chain [K06261]
- gp1bb (111660992): platelet glycoprotein Ib beta chain [K06262]
- gp9 (111672218): platelet glycoprotein IX [K06263]
- dag1 (111645430): dystroglycan 1 [K06265]
- 111667184: dystroglycan 1 [K06265]
- hmmr (111664632): hyaluronan-mediated motility receptor [K06267]
- itga2b (111657524): integrin alpha-IIb-like [K06476]
- itga1 (111656795): integrin alpha-1 [K06480]
- itga2.2 (111654928): integrin alpha-2 [K06481]
- 111665388: integrin alpha-3-like isoform X1 [K06482]
- itga3b (111672042): integrin alpha-3 [K06482]
- itga4 (111665788): integrin alpha-4 [K06483]
- itga5 (111661895): integrin alpha-5-like [K06484]
- 111668658: integrin alpha-5-like [K06484]
- 111648309: integrin alpha-6-like [K06485]
- itga6a (111668527): integrin alpha-6 isoform X1 [K06485]
- 111671107: integrin alpha-6-like isoform X1 [K06485]
- itgav (111659520): LOW QUALITY PROTEIN: integrin alpha-V [K06487]
- itgb3 (111657078): integrin beta-3 isoform X1 [K06493]
- itgb3a (111658453): integrin beta-3-like [K06493]
- itgb4 (111667085): integrin beta-4 [K06525]
- itga7 (111670186): integrin alpha-7 isoform X1 [K06583]
- itga8 (111652779): integrin alpha-8 [K06584]
- itga9 (111658968): integrin alpha-9 [K06585]
- itga10 (111652184): integrin alpha-10 [K06586]
- 111655057: integrin alpha 11 [K06587]
- itga11a (111670134): integrin alpha-11 [K06587]
- itgb5 (111654088): integrin beta-5 [K06588]
- itgb6 (111652554): integrin beta-6 [K06589]
- 111661038: nephronectin [K06824]
- npnta (111670414): nephronectin [K06824]
- col9a1c (111654545): collagen type IX alpha [K08131]
- col9a1b (111659000): collagen alpha-1(IX) chain [K08131]
- col9a1a (111665646): collagen type IX alpha [K08131]
- col9a3 (111671547): collagen alpha-3(IX) chain [K08131]
- col9a2 (111673336): collagen alpha-2(IX) chain isoform X1 [K08131]
- sdc4 (111644401): syndecan 4 [K16338]
- thbs1b (111661462): thrombospondin 1 [K16857]
- thbs1a (111663195): thrombospondin 1 [K16857]
- col2a1a (111654994): collagen type II alpha [K19719]
- col2a1b (111670205): collagen type II alpha [K19719]
- fras1 (111660932): extracelluar matrix protein FRAS1 [K23379]
- 111657808: FRAS1-related extracelluar matrix protein 1/2 [K23380]
- frem2 (111662630): FRAS1-related extracelluar matrix protein 1/2 [K23380]
- frem1a (111667976): FRAS1-related extracelluar matrix protein 1/2 [K23380]
- frem1b (111671755): FRAS1-related extracelluar matrix protein 1/2 [K23380]
